KBase model GCF_000214415.1: Exchange and demand reactions
Organism: Methanotorris igneus Kol 5
58 reactions.

Boundary reactions, extracellular space, leaves the system: CO2; Gly-Gln; Vitamin B12r; Gly-Tyr; Gly-Phe; N2; ala-L-asp-L; Gly-Leu; Gly-Cys; ala-L-glu-L; Nitrate; L-Isoleucine; Hg2+; gly-glu-L; met-L-ala-L; HYXN; Ala-His; Gly-Met; Taurine; L-Leucine; Cys-Gly; Spermidine; ala-L-Thr-L; L-Glutamine; Ala-Gln; L-Valine; Cd2+; Cbl; L-alanylglycine; Ala-Leu; gly-pro-L; gly-asn-L; gly-asp-L; PPi; Putrescine; Pb; Vitamin B12.
Boundary reactions, extracellular space, both ways: Fe2+; Co2+; Mg; Cl-; Mn2+; Zn2+; fe3; D-Glucose; NH3; Na+; Phosphate; Ca2+; K+; O2; H+; H2O; Cu2+; Sulfate.
Boundary reactions, cytosol, leaves the system: glycogen(n-1); S-Adenosyl-4-methylthio-2-oxobutanoate; Biomass.